RNA processing > RNA modification > tRNA methylation > TRM11-TRM112 tRNA guanosine-methyltransferase complex > component TRM112
Erigeron canadensis, MapMan bin assignment (PLAZA 5.0)

Identifier: 16.5.7.5.2
Parent bin: RNA processing > RNA modification > tRNA methylation > TRM11-TRM112 tRNA guanosine-methyltransferase complex

Genes assigned to this bin (1):
- ECA238G4620
